A KEGG organism pathway
Organism: Gilvimarinus japonicus (Prokaryotes > Bacteria > other Gammaproteobacteria > Gilvimarinus)
Derived from the reference map by orthology, which does not show that the pathway is active here.
Only part of this genome's gene assignments is listed here.

Genes
metH (R50076_11650): 5-methyltetrahydrofolate--homocysteine methyltransferase [K00548; EC 2.1.1.13]

The pathway described above: Cobalamin transport and metabolism - Gilvimarinus japonicus
KEGG pathway gjp04980
Class: Organismal Systems > Digestive system
